AGORA2 Lachnospiraceae nov ERR1022481: Vitamin B2 metabolism
Organism: Lachnospiraceae nov ERR1022481
3 reactions and 5 genes.
Reactions are grouped by the subsystem they have in other AGORA2 strains.

- ATP + GTP => AMP + Guanosine 3-diphosphate 5-triphosphate + proton in the cytoplasm. GTP diphosphokinase (EC 2.7.6.5), encoded by ERR1022481.contigs.RAST.CDS.1999 or ERR1022481.contigs.RAST.CDS.2744 or ERR1022481.contigs.RAST.CDS.1046 or ERR1022481.contigs.RAST.CDS.2035.
- ATP + Riboflavin => ADP + FMN + proton in the cytoplasm. Riboflavin Kinase (EC 2.7.1.26), encoded by ERR1022481.contigs.RAST.CDS.1213 and ERR1022481.contigs.RAST.CDS.1213.
- ATP + FMN + proton => Flavin adenine dinucleotide oxidized + Diphosphate in the cytoplasm. FMN Adenylyltransferase (EC 2.7.7.2), encoded by ERR1022481.contigs.RAST.CDS.1213 and ERR1022481.contigs.RAST.CDS.1213.

Genes: ERR1022481.contigs.RAST.CDS.1213, ERR1022481.contigs.RAST.CDS.1999, ERR1022481.contigs.RAST.CDS.2744, ERR1022481.contigs.RAST.CDS.1046, ERR1022481.contigs.RAST.CDS.2035